Menaquinone biosynthesis in Anopheles epiroticus

Class: Quinol/quinone metabolism. Proteins placed by automatic annotation (unreviewed entries).

Other members. Genes: AEPI008106 (A0A182PMD3)
